Entner-Doudoroff pathway in Mesorhizobium waimense

Class: Carbohydrate metabolism. Proteins placed by automatic annotation (unreviewed entries).

Member: phosphogluconate dehydratase (EC 4.2.1.12). Genes: edd (D3227_22540, A0A3A5KHT2)
  6-phospho-D-gluconate = 2-dehydro-3-deoxy-6-phospho-D-gluconate + H2O [RHEA:17277]
